# Acarbose and validamycin biosynthesis - Methanosarcina mazei C16
KEGG pathway mmac00525
Organism: Methanosarcina mazei C16 (Prokaryotes > Archaea > Methanobacteriota > Methanosarcina)
Projected from a reference pathway through KEGG orthologs, so not all of it need apply to this organism.
Class: Metabolism > Biosynthesis of other secondary metabolites

Reactions
D-Glucose 1-phosphate => dTDP-glucose. dTTP + D-Glucose 1-phosphate <=> Diphosphate + dTDP-glucose (R02328, EC 2.7.7.24). Catalysed by glucose-1-phosphate thymidylyltransferase: MSMAC_0140, MSMAC_1968, MSMAC_2360; UDP-N-acetylglucosamine diphosphorylase / glucose-1-phosphate thymidylyltransferase / UDP-N-acetylgalactosamine diphosphorylase / glucosamine-1-phosphate N-acetyltransferase / galactosamine-1-phosphate N-acetyltransferase: MSMAC_2357.
dTDP-glucose => dTDP-4-oxo-6-deoxy-D-glucose. dTDP-glucose <=> dTDP-4-oxo-6-deoxy-D-glucose + H2O (R06513, EC 4.2.1.46). Catalysed by dTDP-glucose 4,6-dehydratase: MSMAC_0142.

Compounds on the reference map, across all species
D-Glucose 1-phosphate; dTDP-glucose; dTDP-4-amino-4,6-dideoxy-D-glucose; Acarbose; dTDP-4-oxo-6-deoxy-D-glucose; Validamycin A; 2-epi-5-epi-Valiolone; 2-epi-5-epi-Valiolone 7-phosphate; 5-epi-Valiolone 7-phosphate; 5-epi-Valiolone; 2-Keto-5-epi-valiolone; Valienone; Valienone 7-phosphate; Salbostatin; Cetoniacytone A; Validoxylamine A; alpha-D-Sedoheptulopyranose 7-phosphate; Acarbose 7IV-phosphate; 5-epi-Valiolol 7-phosphate; 1-epi-Valienol 7-phosphate; 1,7-Diphospho-1-epi-valienol; NDP-1-epi-valienol 7-phosphate; dTDP-acarviose-7-phosphate; 1-epi-Valienol 1-phosphate; NDP-1-epi-valienol; Salbostatin 6'-phosphate; Validamine 7-phosphate; Validone 7-phosphate; Validoxylamine A 7'-phosphate; 2-Amino-5-epi-valiolone; 2-Aminovalienone; Cetoniacytone B; Validamycin B; Valienol 1-phosphate; GDP-valienol; Valienol 7-phosphate

Related pathways
Pentose phosphate pathway; Amino sugar and nucleotide sugar metabolism
